RNA degradation - Thermococcus siculi
KEGG pathway tsl03018
Organism: Thermococcus siculi (Prokaryotes > Archaea > Methanobacteriota > Thermococcus)
Derived from the reference map by orthology, which does not show that the pathway is active here.
Class: Genetic Information Processing > Folding, sorting and degradation

Genes
- A3L11_06515: RNA-binding protein [K07573]
- A3L11_04540: RNA-binding protein [K03679]
- A3L11_04550: RNA-binding protein [K12589]
- A3L11_04545: exonuclease [K11600]
- eno (A3L11_02365): phosphopyruvate hydratase [K01689; EC 4.2.1.11]
- A3L11_05005: hypothetical protein [K01689; EC 4.2.1.11]
- A3L11_10055: hypothetical protein [K05592; EC 5.6.2.7]
- A3L11_05165: ribonuclease J [K12574; EC 3.1.-.-]
- A3L11_03735: thermosome subunit [K04077; EC 5.6.1.7]
- A3L11_08335: thermosome subunit [K04077; EC 5.6.1.7]
